Bacillus tropicus AOA-CPS1
==========================

Carbohydrate-active enzymes of this genome, by CAZy family (locus or protein name [GenBank protein]).
Taxonomy ID: 2026188
Lineage: cellular organisms; Bacteria; Bacillati; Bacillota; Bacilli; Caryophanales; Bacillaceae; Bacillus; Bacillus cereus group
Glycoside Hydrolases (GH) in 27 proteins; GlycosylTransferases (GT) in 42 proteins; Carbohydrate Esterases (CE) in 12 proteins; Auxiliary Activitys (AA) in 2 proteins; Carbohydrate-Binding Modules (CBM) in 18 proteins

GH4 (1): GM610_22210 (CelF) [QIE39482.1]
GH8 (1): GM610_09755 [QIE37162.1]
GH13 (5): GM610_25790 [QIE40096.1]; GM610_13770 (AmyS) [QIE37905.1]; GM610_16405 (MalL) [QIE38410.1]; GM610_00235 (TreC) [QIE35411.1]; GM610_02790 [QIE35868.1]
GH18 (1): GM610_14935 [QIE38125.1]
GH18+CBM2 (1): GM610_25865 [QIE40110.1]
GH18+CE4+GT2 (1): GM610_13465 [QIE40342.1]
GH23 (1): GM610_05270 [QIE36334.1]
GH25 (3): GM610_14810 [QIE38103.1]; GM610_13550 [QIE37863.1]; GM610_10335 [QIE37272.1]
GH32 (1): GM610_00930 (ScrB) [QIE35524.1]
GH73 (1): GM610_05795 [QIE36435.1]
GH113 (1): GM610_12675 [QIE37701.1]
GH126 (1): GM610_22280 [QIE39496.1]
GH170 (3): GM610_01270 [QIE35591.1]; GM610_01100 [QIE35558.1]; GM610_01130 [QIE35564.1]
GHnc (1): GM610_06485 [QIE36565.1]
GT1 (3): GM610_09585 [QIE37132.1]; GM610_07055 [QIE36672.1]; GM610_10285 [QIE37262.1]
GT2 (9): GM610_23295 [QIE39692.1]; GM610_22350 [QIE39510.1]; GM610_23320 [QIE39697.1]; GM610_13480 [QIE37850.1]; GM610_22510 [QIE39541.1]; GM610_04885 [QIE36264.1]; GM610_03020 [QIE35913.1]; GM610_07810 [QIE36812.1]; GM610_03040 [QIE35917.1]
GT2+GT2 (3): GM610_26170 [QIE40423.1]; GM610_26155 [QIE40166.1]; GM610_06360 [QIE36541.1]
GT4 (4): GM610_20160 [QIE39123.1]; GM610_23260 [QIE39685.1]; GM610_04615 (BshA) [QIE36214.1]; GM610_04890 [QIE36265.1]
GT4+GT2 (1): GM610_25305 [QIE40014.1]
GT5 (1): GM610_20705 (GlgA) [QIE40385.1]
GT26 (2): GM610_23255 [QIE39684.1]; GM610_10660 [QIE37333.1]
GT28 (4): GM610_26185 [QIE40171.1]; GM610_15875 (MurG) [QIE38309.1]; GM610_17610 (MurG) [QIE38636.1]; GM610_15055 [QIE38149.1]
GT35 (1): GM610_20700 (GlgP) [QIE39228.1]
GT51 (6): GM610_23030 [QIE39639.1]; GM610_26425 [QIE40201.1]; GM610_04215 [QIE36141.1]; GM610_08105 [QIE36867.1]; GM610_02425 [QIE35799.1]; GM610_04685 [QIE36228.1]
GT102 (1): GM610_07815 [QIE36813.1]
GT119 (4): GM610_15880 (SpovE) [QIE38310.1]; GM610_16060 [QIE38342.1]; GM610_17130 [QIE38548.1]; GM610_03015 [QIE35912.1]
GT121 (1): GM610_04880 [QIE36263.1]
CE4 (9): GM610_24475 (PdaB) [QIE39891.1]; GM610_11035 [QIE37403.1]; GM610_15340 [QIE38204.1]; GM610_14410 (PdaB) [QIE38026.1]; GM610_26065 (PdaA) [QIE40149.1]; GM610_22185 [QIE39477.1]; GM610_06510 [QIE36570.1]; GM610_05885 [QIE36452.1]; GM610_06450 [QIE36558.1]
CE9 (1): GM610_16615 (NagA) [QIE40361.1]
CE14 (1): GM610_04610 (Bshb1) [QIE36213.1]
AA10 (1): GM610_10445 [QIE37293.1]
AA10+CBM5 (1): GM610_10280 [QIE37261.1]
CBM5 (1): GM610_12580 [QIE37684.1]
CBM32 (1): GM610_08895 [QIE37018.1]
CBM34+GH13 (1): GM610_16400 [QIE38409.1]
CBM41+CBM48+GH13 (1): GM610_09980 (PulA) [QIE37203.1]
CBM48+GH13 (1): GM610_20720 (GlgB) [QIE39231.1]
CBM50 (4): GM610_18615 (SpoviD) [QIE38829.1]; GM610_18460 (ExsA) [QIE38799.1]; GM610_04335 [QIE36163.1]; GM610_04370 [QIE36170.1]
CBM50+CBM50 (2): GM610_15130 [QIE38163.1]; GM610_08905 [QIE37019.1]
CBM50+CBM50+GH18 (1): GM610_14360 [QIE38017.1]
CBM68+CBM48+GH13 (1): GM610_19870 (PulA) [QIE39067.1]
CBM92 (1): GM610_09055 [QIE37041.1]